Organism: Oryza sativa ssp. indica
Source: MapMan bin assignment (PLAZA 5.0)

Genes assigned to this bin (1):
- OsR498G0305556500.01

MapMan bin: Protein modification > cysteine disulfide formation > chloroplast > protein disulfide isomerase (LQY1)
Identifier: 18.12.2.2
Parent bin: Protein modification > cysteine disulfide formation > chloroplast
